Organism: Vibrio chagasii. Proteins placed by automatic annotation (unreviewed entries).

Sub-pathway: betaine from betaine aldehyde
Step 1 of 1: betaine-aldehyde dehydrogenase (EC 1.2.1.8). Genes: betB (BTO10_07075, A0A2S7VRR0)
  betaine aldehyde + NAD(+) + H2O = glycine betaine + NADH + 2 H(+) [RHEA:15305]
Step 1 of 1: betaine-aldehyde dehydrogenase (EC 1.2.1.8); choline dehydrogenase (EC 1.1.99.1). Genes: betA (BTO10_07080, A0A2S7VQT5)
  betaine aldehyde + NAD(+) + H2O = glycine betaine + NADH + 2 H(+) [RHEA:15305]
  choline + A = betaine aldehyde + AH2 [RHEA:17433]

Not placed at a step:
Other members. Genes: betI (BTO10_07070, A0A2S7VQW3)

Pathway: betaine biosynthesis via choline pathway (amine and polyamine biosynthesis) in Vibrio chagasii.
